Pathway: Autoimmune thyroid disease - Sciurus carolinensis (gray squirrel)
KEGG pathway ncar05320
Organism: Sciurus carolinensis (gray squirrel) (Eukaryotes > Animals > Mammals > Rodents)
Derived from the reference map by orthology, which does not show that the pathway is active here.
Class: Human Diseases > Immune disease

The classification of autoimmune throid disease (AITD) includes Hashimoto's thyroiditis (HT) or chronic autoimmune thyroiditis and its variants, Graves' disease (GD) and autoimmune atrophic thyroiditis or primary myxedema. HT is characterized by the presence of goitre, thyroid autoantibodies against thyroid peroxidase (TPO) and thyroglobulin (Tg) in serum and varying degrees of thyroid dysfunction. During HT, self-reactive CD4+ T lymphocytes (Th) recruit B cells and CD8+ T cells (CTL) into the thyroid. Disease progression leads to the death of thyroid cells and hypothyroidism. Both autoantibodies and thyroid-specific cytotoxic T lymphocytes (CTLs) have been proposed to be responsible for autoimmune thyrocyte depletion. In GD, the TSH-R is the most important autoantigen. Antibodies directed against it mimic the effects of the hormone on thyroid cells, TSH, stimulating autonomous production of thyroxine and triiodothyronine and causing hyperthyroidism. The presence of TSH-R-blocking antibodies that bind the TSH receptor in a similar fashion to the antibodies in patients with Grave's disease but that block rather than activate the receptor explains some cases of atrophic hypothyroidism.

Interactions and regulation (reference wiring, genes placed by orthology):
Cd80/Cd86 activates Cd28.
Faslg activates Fas.
Cd40lg activates Cd40.
124974743 [IGH] activates Tshr.
Cd86 activates Cd28.
124974743 [IGH] inhibits Tshr.

Genes:
Tpo (124962925): thyroid peroxidase-like [K00431; EC 1.11.1.8]
124977087: granzyme B-like [K01353; EC 3.4.21.79]
124977147: granzyme B-like [K01353; EC 3.4.21.79]
Cd40 (124978300): tumor necrosis factor receptor superfamily member 5-like isoform X1 [K03160]
Cd40lg (124972262): tumor necrosis factor ligand superfamily member 5 [K03161]
Tshr (124977009): thyrotropin receptor [K04249]
Faslg (124962014): tumor necrosis factor ligand superfamily member 6 [K04389]
Fas (124984583): tumor necrosis factor receptor superfamily member 6-like isoform X1 [K04390]
Tshb (124965259): thyrotropin subunit beta [K05251]
Cd80 (124992324): CD80 antigen [K05412]
Cd86 (124992309): T-lymphocyte activation antigen CD86-like isoform X1 [K05413]
124964632: interferon alpha [K05414]
124964656: interferon alpha [K05414]
124964659: interferon alpha [K05414]
124964665: interferon alpha [K05414]
124964666: interferon alpha [K05414]
124964667: interferon alpha [K05414]
124964668: interferon alpha [K05414]
124964675: interferon alpha [K05414]
124964679: interferon alpha [K05414]
124964683: interferon alpha [K05414]
124964869: interferon alpha [K05414]
Il5 (124987357): interleukin 5 [K05428]
Il2 (124994815): interleukin 2 [K05429]
Il4 (124986432): interleukin 4 [K05430]
Il10 (124961999): interleukin 10 [K05443]
Cd28 (124980653): CD28 antigen [K06470]
Ctla4 (124980652): cytotoxic T-lymphocyte-associated protein 4 [K06538]
124988087: putative HLA class I histocompatibility antigen, alpha chain H isoform X1 [K06751]
124988293: class I histocompatibility antigen, Gogo-B*0102 alpha chain-like isoform X1 [K06751]
124988294: class I histocompatibility antigen, Gogo-OKO alpha chain-like [K06751]
124988326: HLA class I histocompatibility antigen, alpha chain G-like isoform X1 [K06751]
124988327: class I histocompatibility antigen, Gogo-C*0203 alpha chain-like isoform X1 [K06751]
124988380: class I histocompatibility antigen, Gogo-B*0101 alpha chain-like [K06751]
124989788: patr class I histocompatibility antigen, A-126 alpha chain-like isoform X1 [K06751]
124988626: HLA class II histocompatibility antigen, DRB1 beta chain-like [K06752]
124988659: mamu class II histocompatibility antigen, DR alpha chain-like [K06752]
124988700: HLA class II histocompatibility antigen, DO alpha chain-like [K06752]
124988738: HLA class II histocompatibility antigen, DP alpha 1 chain-like [K06752]
124988813: HLA class II histocompatibility antigen, DQ beta 1 chain-like [K06752]
124988856: HLA class II histocompatibility antigen, DM beta chain-like [K06752]
124988891: HLA class II histocompatibility antigen, DM alpha chain [K06752]
124988896: HLA class II histocompatibility antigen, DO beta chain-like [K06752]
124988919: HLA class II histocompatibility antigen, DQ alpha 2 chain-like [K06752]
124988998: HLA class II histocompatibility antigen, DQ alpha 1 chain-like [K06752]
124989317: HLA class II histocompatibility antigen, DP beta 1 chain-like [K06752]
124989318: HLA class II histocompatibility antigen, DQ beta 1 chain-like [K06752]
124989319: HLA class II histocompatibility antigen, DRB1 beta chain-like [K06752]
124974743: uncharacterized protein LOC124974743 [K06856]
Prf1 (124984985): perforin 1 [K07818]
Cga (124989487): glycoprotein hormones alpha chain isoform X1 [K08522]
Tg (124963310): thyroglobulin [K10809]
